Organism: Rhodoferax saidenbachensis. Proteins placed by automatic annotation (unreviewed entries).

Sub-pathway: 7,8-dihydrofolate from 2-amino-4-hydroxy-6-hydroxymethyl-7,8-dihydropteridine diphosphate and 4-aminobenzoate
Step 1 of 2: dihydropteroate synthase (EC 2.5.1.15). Genes: RS694_07245 (A0A1P8K8N4)
  (7,8-dihydropterin-6-yl)methyl diphosphate + 4-aminobenzoate = 7,8-dihydropteroate + diphosphate [RHEA:19949]
Step 2 of 2: tetrahydrofolate synthase (EC 6.3.2.17); dihydrofolate synthase (EC 6.3.2.12). Genes: RS694_05245 (A0A1P8K7M0)
  (6S)-5,6,7,8-tetrahydrofolyl-(gamma-L-Glu)(n) + L-glutamate + ATP = (6S)-5,6,7,8-tetrahydrofolyl-(gamma-L-Glu)(n+1) + ADP + phosphate + H(+) [RHEA:10580]
  7,8-dihydropteroate + L-glutamate + ATP = 7,8-dihydrofolate + ADP + phosphate + H(+) [RHEA:23584]
  10-formyltetrahydrofolyl-(gamma-L-Glu)(n) + L-glutamate + ATP = 10-formyltetrahydrofolyl-(gamma-L-Glu)(n+1) + ADP + phosphate + H(+) [RHEA:51904]
  (6R)-5,10-methylenetetrahydrofolyl-(gamma-L-Glu)(n) + L-glutamate + ATP = (6R)-5,10-methylenetetrahydrofolyl-(gamma-L-Glu)(n+1) + ADP + phosphate + H(+) [RHEA:51912]

Sub-pathway: 5,6,7,8-tetrahydrofolate from 7,8-dihydrofolate
Step 1 of 1: dihydrofolate reductase (EC 1.5.1.3). Genes: RS694_06830 (A0A1P8K8G3)
  (6S)-5,6,7,8-tetrahydrofolate + NADP(+) = 7,8-dihydrofolate + NADPH + H(+) [RHEA:15009]

Not placed at a step:
Other members. Genes: RS694_13090 (A0A1P8KBI7)

Pathway: tetrahydrofolate biosynthesis (cofactor biosynthesis) in Rhodoferax saidenbachensis.
